Pathway: D-Amino acid metabolism - Proteus columbae
KEGG pathway pcol00470
Organism: Proteus columbae (Prokaryotes > Bacteria > Enterobacteria > Proteus)
Genes are placed on KEGG's reference pathway by orthology. The organism may not use every step.
Only part of this genome's gene assignments is listed here.
Class: Metabolism > Metabolism of other amino acids

[Reactions]
D-Ornithine <=> 5-Amino-2-oxopentanoic acid. D-Ornithine + 2-Oxo acid <=> 5-Amino-2-oxopentanoic acid + D-Amino acid (R02459, EC 2.6.1.21). Catalysed by D-alanine transaminase: F1325_12065.
D-Arginine <=> 5-Guanidino-2-oxopentanoate. D-Arginine + 2-Oxo acid <=> 5-Guanidino-2-oxopentanoate + D-Amino acid (R02924, EC 2.6.1.21). Catalysed by D-alanine transaminase: F1325_12065.
L-Arginine <=> D-Arginine (R00567, EC 5.1.1.10). Catalysed by amino-acid racemase: F1325_12475.
L-Alanine <=> D-Alanine (R00401, EC 5.1.1.1). Catalysed by alanine racemase: alr (F1325_10685), alr (F1325_17195).
D-Alanine <=> Pyruvate. D-Alanine + 2-Oxoglutarate <=> Pyruvate + D-Glutamate (R01148, EC 2.6.1.21). Catalysed by D-alanine transaminase: F1325_12065.
D-Alanine => D-Alanyl-D-alanine. ATP + 2 D-Alanine <=> ADP + Orthophosphate + D-Alanyl-D-alanine (R01150, EC 6.3.2.4). Catalysed by D-alanine-D-alanine ligase: ddlA (F1325_09450).
D-Alanine <=> Pyruvate. D-Amino acid + Pyruvate <=> 2-Oxo acid + D-Alanine (R01344, EC 2.6.1.21). Catalysed by D-alanine transaminase: F1325_12065.
L-Glutamine <=> D-Glutamine (R00579, EC 5.1.1.10). Catalysed by amino-acid racemase: F1325_12475.
D-Glutamine => D-Glutamate. D-Glutamine + H2O <=> D-Glutamate + Ammonia (R01579, EC 3.5.1.2). Catalysed by glutaminase: glsB (F1325_04395).
D-Glutamate => UDP-N-acetylmuramoyl-L-alanyl-D-glutamate. ATP + UDP-N-acetylmuramoyl-L-alanine + D-Glutamate <=> ADP + Orthophosphate + UDP-N-acetylmuramoyl-L-alanyl-D-glutamate (R02783, EC 6.3.2.9). Catalysed by UDP-N-acetylmuramoylalanine--D-glutamate ligase: murD (F1325_13745).
L-Glutamate <=> D-Glutamate (R00260, EC 5.1.1.3). Catalysed by glutamate racemase: murI (F1325_00550).
L-Serine <=> D-Serine (R00589, EC 5.1.1.10). Catalysed by amino-acid racemase: F1325_12475.
D-Serine <=> Pyruvate. D-Serine <=> Pyruvate + Ammonia (R00221, EC 4.3.1.18). Catalysed by D-serine dehydratase: F1325_03880.
L-Ornithine <=> D-Ornithine (R00672, EC 5.1.1.10). Catalysed by amino-acid racemase: F1325_12475.
D-Phenylalanine => Phenylpyruvate. D-Phenylalanine + H2O + Quinone <=> Phenylpyruvate + Ammonia + Hydroquinone (R01374, EC 1.4.5.1). Catalysed by D-amino-acid dehydrogenase: F1325_10690.
D-Phenylalanine <=> Phenylpyruvate. D-Phenylalanine + 2-Oxoglutarate <=> Phenylpyruvate + D-Glutamate (R01582, EC 2.6.1.21). Catalysed by D-alanine transaminase: F1325_12065.
L-Cysteine <=> D-Cysteine (R00903, EC 5.1.1.10). Catalysed by amino-acid racemase: F1325_12475.
LL-2,6-Diaminoheptanedioate <=> meso-2,6-Diaminoheptanedioate (R02735, EC 5.1.1.7). Catalysed by diaminopimelate epimerase: dapF (F1325_01080).
meso-2,6-Diaminoheptanedioate => L-Lysine. meso-2,6-Diaminoheptanedioate <=> L-Lysine + CO2 (R00451, EC 4.1.1.20). Catalysed by diaminopimelate decarboxylase: lysA (F1325_04485).
L-Lysine <=> D-Lysine (R00460, EC 5.1.1.10). Catalysed by amino-acid racemase: F1325_12475.
D-Lysine => 6-Amino-2-oxohexanoate. D-Lysine + 2-Oxo acid <=> 6-Amino-2-oxohexanoate + D-Amino acid (R02851, EC 2.6.1.21). Catalysed by D-alanine transaminase: F1325_12065.
